Organism: Maribrevibacterium harenarium. Proteins placed by automatic annotation (unreviewed entries).

Sub-pathway: L-valine from pyruvate
Step 1 of 4: acetolactate synthase (EC 2.2.1.6). Genes: ilvN (FJM67_07135, A0A501WST8), FJM67_07140 (A0A501WVV6)
  2 pyruvate + H(+) = (2S)-2-acetolactate + CO2 [RHEA:25249]
Step 2 of 4: ketol-acid reductoisomerase (NADP(+)) (EC 1.1.1.86); ketol-acid reductoisomerase [NAD(P)(+)] (EC 1.1.1.383). Genes: ilvC (FJM67_07115, A0A501WTT5)
  (2R)-2,3-dihydroxy-3-methylbutanoate + NADP(+) = (2S)-2-acetolactate + NADPH + H(+) [RHEA:22068]
  (2R,3R)-2,3-dihydroxy-3-methylpentanoate + NADP(+) = (S)-2-ethyl-2-hydroxy-3-oxobutanoate + NADPH + H(+) [RHEA:13493]
Step 3 of 4: dihydroxy-acid dehydratase (EC 4.2.1.9). Genes: ilvD (FJM67_10205, A0A501WPY9)
  (2R,3R)-2,3-dihydroxy-3-methylpentanoate = (S)-3-methyl-2-oxopentanoate + H2O [RHEA:27694]
  (2R)-2,3-dihydroxy-3-methylbutanoate = 3-methyl-2-oxobutanoate + H2O [RHEA:24809]
Step 4 of 4: branched-chain-amino-acid transaminase (EC 2.6.1.42). Genes: FJM67_12295 (A0A501WIH1)
  L-leucine + 2-oxoglutarate = 4-methyl-2-oxopentanoate + L-glutamate [RHEA:18321]
  L-isoleucine + 2-oxoglutarate = (S)-3-methyl-2-oxopentanoate + L-glutamate [RHEA:24801]
  L-valine + 2-oxoglutarate = 3-methyl-2-oxobutanoate + L-glutamate [RHEA:24813]

Pathway: L-valine biosynthesis (amino-acid biosynthesis) in Maribrevibacterium harenarium.
